A KEGG organism pathway
Organism: Aeromonas jandaei (Prokaryotes > Bacteria > other Gammaproteobacteria > Aeromonas)
Projected from a reference pathway through KEGG orthologs, so not all of it need apply to this organism.
Only part of this genome's gene assignments is listed here.

[Reaction sequence 1]
Step 1: Phosphoenolpyruvate + CO2 => Oxaloacetate. Orthophosphate + Oxaloacetate <=> H2O + Phosphoenolpyruvate + CO2 (R00345, EC 4.1.1.31). Catalysed by phosphoenolpyruvate carboxylase: ppc (I6H43_12950).
Step 2: Oxaloacetate => (S)-Malate. (S)-Malate + NAD+ <=> Oxaloacetate + NADH + H+ (R00342, EC 1.1.1.37). Catalysed by malate dehydrogenase: mdh (I6H43_07665).

[Reaction sequence 2 (genes listed for only part of it)]
Step 1: CO2 + D-Ribulose 1,5-bisphosphate => 3-Phospho-D-glycerate. Reaction R00024.
Step 2: 3-Phospho-D-glycerate => 3-Phospho-D-glyceroyl phosphate. ATP + 3-Phospho-D-glycerate <=> ADP + 3-Phospho-D-glyceroyl phosphate (R01512, EC 2.7.2.3). Catalysed by phosphoglycerate kinase: I6H43_14835.
Step 3: 3-Phospho-D-glyceroyl phosphate => D-Glyceraldehyde 3-phosphate. D-Glyceraldehyde 3-phosphate + Orthophosphate + NAD+ <=> 3-Phospho-D-glyceroyl phosphate + NADH + H+ (R01061, EC 1.2.1.12). Catalysed by glyceraldehyde 3-phosphate dehydrogenase (phosphorylating): gap (I6H43_14170), I6H43_15685.
Step 4: D-Glyceraldehyde 3-phosphate <=> Glycerone phosphate (R01015, EC 5.3.1.1). Catalysed by triosephosphate isomerase (TIM): I6H43_05890, I6H43_20985.
Step 5: D-Glyceraldehyde 3-phosphate + Glycerone phosphate => D-Fructose 1,6-bisphosphate. D-Fructose 1,6-bisphosphate <=> Glycerone phosphate + D-Glyceraldehyde 3-phosphate (R01068, EC 4.1.2.13). Catalysed by fructose-bisphosphate aldolase, class II: fbaA (I6H43_14840).
Step 6: D-Fructose 1,6-bisphosphate => D-Fructose 6-phosphate. D-Fructose 1,6-bisphosphate + H2O <=> D-Fructose 6-phosphate + Orthophosphate (R00762, EC 3.1.3.11). Catalysed by fructose-1,6-bisphosphatase II: glpX (I6H43_12145); fructose-1,6-bisphosphatase I: fbp (I6H43_20290).
Step 7: D-Fructose 6-phosphate + D-Glyceraldehyde 3-phosphate <=> D-Erythrose 4-phosphate + D-Xylulose 5-phosphate (R01067, EC 2.2.1.1). Catalysed by transketolase: tkt (I6H43_05165).
Step 8: D-Erythrose 4-phosphate + Glycerone phosphate => Sedoheptulose 1,7-bisphosphate. Sedoheptulose 1,7-bisphosphate <=> Glycerone phosphate + D-Erythrose 4-phosphate (R01829, EC 4.1.2.13). Catalysed by fructose-bisphosphate aldolase, class II: fbaA.
Step 9: From the product of step 7: D-Erythrose 4-phosphate + D-Fructose 6-phosphate => Sedoheptulose 7-phosphate + D-Glyceraldehyde 3-phosphate. Sedoheptulose 7-phosphate + D-Glyceraldehyde 3-phosphate <=> D-Erythrose 4-phosphate + D-Fructose 6-phosphate (R08575, EC 2.2.1.2). Catalysed by transaldolase: tal (I6H43_05265).
Step 10: From the product of step 8: Sedoheptulose 1,7-bisphosphate => Sedoheptulose 7-phosphate. Reaction R01845.
Step 11: Sedoheptulose 7-phosphate + D-Glyceraldehyde 3-phosphate <=> D-Ribose 5-phosphate + D-Xylulose 5-phosphate (R01641, EC 2.2.1.1). Catalysed by transketolase: tkt.
Step 12: D-Ribose 5-phosphate <=> D-Ribulose 5-phosphate (R01056, EC 5.3.1.6). Catalysed by ribose 5-phosphate isomerase A: rpiA (I6H43_18775).
Step 13: From the product of step 11: D-Xylulose 5-phosphate => D-Ribulose 5-phosphate. D-Ribulose 5-phosphate <=> D-Xylulose 5-phosphate (R01529, EC 5.1.3.1). Catalysed by ribulose-phosphate 3-epimerase: I6H43_16155.
Step 14: D-Ribulose 5-phosphate => D-Ribulose 1,5-bisphosphate. ATP + D-Ribulose 5-phosphate <=> ADP + D-Ribulose 1,5-bisphosphate (R01523, EC 2.7.1.19). Catalysed by phosphoribulokinase: I6H43_15260.

[Further reactions]
- Oxaloacetate => Phosphoenolpyruvate. ATP + Oxaloacetate <=> ADP + Phosphoenolpyruvate + CO2 (R00341, EC 4.1.1.49). Catalysed by phosphoenolpyruvate carboxykinase (ATP): pckA (I6H43_08350).
- (S)-Malate <=> Pyruvate + CO2. (S)-Malate + NADP+ <=> Pyruvate + CO2 + NADPH + H+ (R00216, EC 1.1.1.40). Catalysed by malate dehydrogenase (oxaloacetate-decarboxylating)(NADP+): I6H43_11500.

This pathway is Carbon fixation in photosynthetic organisms - Aeromonas jandaei.
KEGG pathway ajd00710
Class: Metabolism > Energy metabolism

[Modules complete in this genome]
- CAM (Crassulacean acid metabolism), dark (M00168)
